Organism: Alkalisalibacterium limincola. Proteins placed by automatic annotation (unreviewed entries).

Sub-pathway: N(1)-(5-phospho-D-ribosyl)glycinamide from 5-phospho-alpha-D-ribose 1-diphosphate
Step 1 of 2: amidophosphoribosyltransferase (EC 2.4.2.14). Genes: purF (FU658_02955, A0A5C8KW39)
  5-phospho-beta-D-ribosylamine + L-glutamate + diphosphate = 5-phospho-alpha-D-ribose 1-diphosphate + L-glutamine + H2O [RHEA:14905]
Step 2 of 2: phosphoribosylamine--glycine ligase (EC 6.3.4.13). Genes: purD (FU658_10825, A0A5C8KJW3)
  5-phospho-beta-D-ribosylamine + glycine + ATP = N(1)-(5-phospho-beta-D-ribosyl)glycinamide + ADP + phosphate + H(+) [RHEA:17453]

Sub-pathway: N(2)-formyl-N(1)-(5-phospho-D-ribosyl)glycinamide from N(1)-(5-phospho-D-ribosyl)glycinamide (10-formyl THF route)
Step 1 of 1: phosphoribosylglycinamide formyltransferase 1 (EC 2.1.2.2). Genes: purN (FU658_04670, A0A5C8KZ86)
  N(1)-(5-phospho-beta-D-ribosyl)glycinamide + (6R)-10-formyltetrahydrofolate = N(2)-formyl-N(1)-(5-phospho-beta-D-ribosyl)glycinamide + (6S)-5,6,7,8-tetrahydrofolate + H(+) [RHEA:15053]

Sub-pathway: N(2)-formyl-N(1)-(5-phospho-D-ribosyl)glycinamide from N(1)-(5-phospho-D-ribosyl)glycinamide (formate route)
Step 1 of 1: phosphoribosylglycinamide formyltransferase 2 (EC 6.3.1.21). Genes: purT (FU658_09785, A0A5C8KPN1)
  N(1)-(5-phospho-beta-D-ribosyl)glycinamide + formate + ATP = N(2)-formyl-N(1)-(5-phospho-beta-D-ribosyl)glycinamide + ADP + phosphate + H(+) [RHEA:24829]

Sub-pathway: 5-amino-1-(5-phospho-D-ribosyl)imidazole from N(2)-formyl-N(1)-(5-phospho-D-ribosyl)glycinamide
Step 2 of 2: phosphoribosylformylglycinamidine cyclo-ligase (EC 6.3.3.1). Genes: purM (FU658_04675, A0A5C8KYN0)
  2-formamido-N(1)-(5-O-phospho-beta-D-ribosyl)acetamidine + ATP = 5-amino-1-(5-phospho-beta-D-ribosyl)imidazole + ADP + phosphate + H(+) [RHEA:23032]

Sub-pathway: 5-amino-1-(5-phospho-D-ribosyl)imidazole-4-carboxylate from 5-amino-1-(5-phospho-D-ribosyl)imidazole (N5-CAIR route)
Step 1 of 2: 5-(carboxyamino)imidazole ribonucleotide synthase (EC 6.3.4.18). Genes: purK (FU658_07530, A0A5C8KP96)
  5-amino-1-(5-phospho-beta-D-ribosyl)imidazole + hydrogencarbonate + ATP = 5-carboxyamino-1-(5-phospho-D-ribosyl)imidazole + ADP + phosphate + 2 H(+) [RHEA:19317]
Step 2 of 2: 5-(carboxyamino)imidazole ribonucleotide mutase (EC 5.4.99.18). Genes: purE (FU658_07525, A0A5C8KQB1)
  5-carboxyamino-1-(5-phospho-D-ribosyl)imidazole + H(+) = 5-amino-1-(5-phospho-D-ribosyl)imidazole-4-carboxylate [RHEA:13193]

Sub-pathway: 5-amino-1-(5-phospho-D-ribosyl)imidazole-4-carboxamide from 5-amino-1-(5-phospho-D-ribosyl)imidazole-4-carboxylate
Step 1 of 2: phosphoribosylaminoimidazolesuccinocarboxamide synthase (EC 6.3.2.6). Genes: purC (FU658_03810, A0A5C8KZK7)
  5-amino-1-(5-phospho-D-ribosyl)imidazole-4-carboxylate + L-aspartate + ATP = (2S)-2-[5-amino-1-(5-phospho-beta-D-ribosyl)imidazole-4-carboxamido]succinate + ADP + phosphate + 2 H(+) [RHEA:22628]
Step 2 of 2: adenylosuccinate lyase (EC 4.3.2.2). Genes: purB (FU658_13455, A0A5C8KKQ3)
  N(6)-(1,2-dicarboxyethyl)-AMP = fumarate + AMP [RHEA:16853]
  (2S)-2-[5-amino-1-(5-phospho-beta-D-ribosyl)imidazole-4-carboxamido]succinate = 5-amino-1-(5-phospho-beta-D-ribosyl)imidazole-4-carboxamide + fumarate [RHEA:23920]

Pathway: IMP biosynthesis via de novo pathway (purine metabolism) in Alkalisalibacterium limincola.
